Organism: Thermogemmata fonticola. Proteins placed by automatic annotation (unreviewed entries).

Member: apolipoprotein N-acyltransferase (EC 2.3.1.269). Genes: lnt (H0921_17345, A0A7V9AD67)
  N-terminal S-1,2-diacyl-sn-glyceryl-L-cysteinyl-[lipoprotein] + a glycerophospholipid = N-acyl-S-1,2-diacyl-sn-glyceryl-L-cysteinyl-[lipoprotein] + a 2-acyl-sn-glycero-3-phospholipid + H(+) [RHEA:48228]

Pathway: lipoprotein biosynthesis (N-acyl transfer) (protein modification) in Thermogemmata fonticola.
